One subsystem of Path2Models BMID000000142784, a genome-scale metabolic model of Leishmania mexicana (strain MHOM/GT/2001/U1103): 3 reactions and 3 genes.
The model assigns no subsystems; reactions are grouped by the KEGG pathway of their KEGG reaction, so a group may be only a fragment of its pathway. Arrows are two-way because the pipeline did not curate directions.

- H2O + L-glutamine zwitterion ⇌ NH4(+) + L-glutamate in the intracellular. L-Glutamine amidohydrolase (EC 1.4.1.13, 1.4.7.1, 3.5.1.2, 3.5.1.38, 4.3.3.6, 6.3.5.4, 6.3.5.5), encoded by LMXM_06_0370.
- H2O + NAD(+) + L-glutamate ⇌ H(+) + NADH(2-) + NH4(+) + 2-oxoglutarate in the intracellular. L-glutamate:NAD+ oxidoreductase (deaminating) (EC 1.4.1.2, 1.4.1.3, 1.4.1.4), encoded by LMXM_15_1010 or LMXM_28_2910.
- H2O + NADP(+) + L-glutamate ⇌ H(+) + NH4(+) + 2-oxoglutarate + NADPH in the intracellular. L-Glutamate:NADP+ oxidoreductase (deaminating) (EC 1.4.1.13, 1.4.1.2, 1.4.1.3, 1.4.1.4), encoded by LMXM_28_2910 or LMXM_15_1010.

Subsystem: D-Glutamine and D-glutamate metabolism